EMBL GEMs Yangia pacifica DSM 26894: Vitamins and Cofactor Biosynthesis
Organism: Yangia pacifica DSM 26894
7 reactions and 5 genes.
The model file names no subsystems; reactions are grouped by the subsystem or pathway that their identifiers have in BiGG, VMH, KEGG or MetaCyc, so a group may be only a fragment of its pathway.

1. Acyl Carrier Protein Synthase, EC 3.6.1.-
   Coenzyme A + H2O -> 2 H+ + Pantetheine 4'-phosphate + Adenosine 3',5'-bisphosphate  (cytosol)
   Genes: WP_092425704.1

2. Oxygen Independent coproporphyrinogen-III oxidase
   2 S-Adenosyl-L-methionine + Coproporphyrinogen III + 2 Nicotinamide adenine dinucleotide phosphate - reduced + 2 Ferredoxin (oxidized form 4:2) -> 2 CO2 + 2 5'-Deoxyadenosine + 2 H+ + 2 L-Methionine + 2 Nicotinamide adenine dinucleotide phosphate + Protoporphyrinogen IX + 2 Ferredoxin (reduced form 4:2)  (cytosol)
   Genes: WP_092425673.1

3. Hydroxymethylpyrimidine kinase (CTP)
   4-Amino-5-hydroxymethyl-2-methylpyrimidine + CTP -> 4-Amino-2-methyl-5-phosphomethylpyrimidine + CDP + H+  (cytosol)
   Genes: WP_092426644.1

4. Hydroxymethylpyrimidine kinase (UTP)
   4-Amino-5-hydroxymethyl-2-methylpyrimidine + UTP -> 4-Amino-2-methyl-5-phosphomethylpyrimidine + H+ + UDP  (cytosol)
   Genes: WP_092426644.1

5. Hydroxymethylpyrimidine kinase (GTP)
   4-Amino-5-hydroxymethyl-2-methylpyrimidine + GTP -> 4-Amino-2-methyl-5-phosphomethylpyrimidine + GDP + H+  (cytosol)
   Genes: WP_092426644.1

6. 5,10-methylenetetrahydrofolate reductase (FADH2), EC 1.7.99.5
   Flavin adenine dinucleotide reduced + H+ + 5,10-Methylenetetrahydrofolate -> 5-Methyltetrahydrofolate + Flavin adenine dinucleotide oxidized  (cytosol)
   Genes: WP_092421201.1

7. Phosphopantothenate-cysteine ligase, EC 6.3.2.5
   D-4'-Phosphopantothenate + CTP + L-Cysteine -> N-((R)-4-Phosphopantothenoyl)-L-cysteine + CDP + H+ + Phosphate  (cytosol)
   Genes: WP_092423505.1